Organism: Photorhabdus khanii NC19. Proteins placed by automatic annotation (unreviewed entries).

Sub-pathway: FAD from FMN
Step 1 of 1: FAD synthase (EC 2.7.7.2); riboflavin kinase (EC 2.7.1.26). Genes: PTE_01076 (W3VBF9)
  FMN + ATP + H(+) = FAD + diphosphate [RHEA:17237]
  riboflavin + ATP = FMN + ADP + H(+) [RHEA:14357]

Pathway: FAD biosynthesis (cofactor biosynthesis) in Photorhabdus khanii NC19.
